Organism: Carica papaya
Source: MapMan bin assignment (PLAZA 5.0)

Genes assigned to this bin (1):
- Cpa.g.sc161.34

MapMan bin: Cell cycle organisation > DNA replication > elongation > DNA-tracking platform > PCNA sliding clamp loader complex > component RFC3
Identifier: 13.2.3.4.2.3
Parent bin: Cell cycle organisation > DNA replication > elongation > DNA-tracking platform > PCNA sliding clamp loader complex
